Notch signaling pathway - Meleagris gallopavo (turkey)
KEGG pathway mgp04330
Organism: Meleagris gallopavo (turkey) (Eukaryotes > Animals > Birds > Galliformes)
The steps and any description are KEGG's general ones. This genome's genes are matched to them by orthology.
Class: Environmental Information Processing > Signal transduction

[Interactions and regulation (reference wiring, genes placed by orthology)]
MFNG/RFNG/LFNG activates and inhibits NOTCH1/NOTCH2.
NOTCH1/NOTCH2 activates DTX4 group (DTX4, DTX2, DTX3L, DTX1).
NOTCH1/NOTCH2 is linked to RBPJ/RBPJL via Notch intracellular domain.
RBPJ/RBPJL induces expression of HES4 group (HES4, HES1, HES5, 100551127 [HES5], 100551279 [HES5]), PTCRA, HEY2/HEY1/HEYL and NRARP.
RBPJ/RBPJL binds SNW1.
DLL4/DLL1 activates NOTCH1/NOTCH2.
JAG1/JAG2 activates and inhibits NOTCH1/NOTCH2.
ADAM17 activates NOTCH1/NOTCH2.
NUMB inhibits NOTCH1/NOTCH2.
ITCH inhibits NOTCH1/NOTCH2 by ubiquitination.
The complex of APH1A/LOC104914811 + PSEN1/PSEN2 + NCSTN activates NOTCH1/NOTCH2.
The complex of CREBBP group (CREBBP, EP300, KAT2B, KAT2A) + MAML3/MAML1/MAML2 activates RBPJ/RBPJL.
DVL3/DVL1 inhibits NOTCH1/NOTCH2.
SPEN inhibits RBPJ/RBPJL.
The complex of HDAC2/HDAC1 + CTBP2/CTBP1/LOC100540086 inhibits RBPJ/RBPJL.
HES4/HES1 inhibits RBPJ/RBPJL.
The complex of HDAC2/HDAC1 + TLE3 group (TLE3, TLE2, TLE1, LOC100544843, LOC100546688) inhibits RBPJ/RBPJL.
The complex of HDAC2/HDAC1 + NCOR2 inhibits RBPJ/RBPJL.
NRARP inhibits RBPJ/RBPJL.
ATXN1/ATXN1L inhibits RBPJ/RBPJL.

[Genes]
DVL3 (100542700): LOW QUALITY PROTEIN: segment polarity protein dishevelled homolog DVL-3 [K02353]
DVL1 (100542715): segment polarity protein dishevelled homolog DVL-1 isoform X1 [K02353]
NOTCH1 (100546162): Notch 1 [K02599]
LOC100540086 (100540086): C-terminal-binding protein 2 [K04496; EC 1.1.1.428]
CTBP2 (100544762): C-terminal-binding protein 2 isoform X2 [K04496; EC 1.1.1.428]
CTBP1 (100547166): C-terminal-binding protein 1 [K04496; EC 1.1.1.428]
LOC100544843 (100544843): transducin-like enhancer protein 4 [K04497]
LOC100546688 (100546688): transducin-like enhancer protein 1 [K04497]
TLE3 (100548300): LOW QUALITY PROTEIN: transducin-like enhancer protein 3 [K04497]
TLE2 (104914663): groucho [K04497]
TLE1 (104915097): transducin-like enhancer protein 1 isoform X5 [K04497]
CREBBP (100542241): LOW QUALITY PROTEIN: CREB-binding protein [K04498; EC 2.3.1.48]
EP300 (100543704): histone acetyltransferase p300 [K04498; EC 2.3.1.48]
PSEN1 (100548338): presenilin-1 [K04505; EC 3.4.23.-]
PSEN2 (100547513): presenilin-2 isoform X1 [K04522; EC 3.4.23.-]
ITCH (100541785): E3 ubiquitin-protein ligase Itchy homolog [K05632; EC 2.3.2.26]
MFNG (100539077): beta-1,3-N-acetylglucosaminyltransferase manic fringe [K05948; EC 2.4.1.222]
RFNG (100544514): beta-1,3-N-acetylglucosaminyltransferase radical fringe [K05948; EC 2.4.1.222]
LFNG (100549739): beta-1,3-N-acetylglucosaminyltransferase lunatic fringe [K05948; EC 2.4.1.222]
DLL4 (100540793): delta [K06051]
DLL1 (100544223): delta [K06051]
JAG1 (100547052): protein jagged-1 [K06052]
RBPJ (100540481): recombining binding protein suppressor of hairless [K06053]
RBPJL (100549746): recombining binding protein suppressor of hairless-like protein [K06053]
HES4 (100543952): LOW QUALITY PROTEIN: transcription factor HES-4 [K06054]
HES1 (104912623): transcription factor HES-1 [K06054]
100551127: transcription factor HES-5-like isoform X2 [K06055]
100551279: transcription factor HES-5-like [K06055]
HES5 (109370878): transcription factor HES-5-like [K06055]
PTCRA (100538775): pre T-cell antigen receptor alpha [K06056]
NUMB (100546952): protein numb homolog isoform X1 [K06057]
DTX4 (100538370): LOW QUALITY PROTEIN: E3 ubiquitin-protein ligase DTX4 [K06058; EC 2.3.2.27]
DTX2 (100543892): probable E3 ubiquitin-protein ligase DTX2 isoform X1 [K06058; EC 2.3.2.27]
DTX3L (100550596): E3 ubiquitin-protein ligase DTX3L [K06058; EC 2.3.2.27]
DTX1 (100550815): E3 ubiquitin-protein ligase DTX1 [K06058; EC 2.3.2.27]
ADAM17 (100549409): disintegrin and metalloproteinase domain-containing protein 17 [K06059; EC 3.4.24.86]
MAML3 (100542121): mastermind [K06061]
MAML1 (100544041): mastermind [K06061]
MAML2 (104917623): mastermind [K06061]
KAT2B (100543932): histone acetyltransferase KAT2B [K06062; EC 2.3.1.48]
KAT2A (100548985): histone acetyltransferase KAT2A isoform X2 [K06062; EC 2.3.1.48]
SNW1 (100546954): SNW domain-containing protein 1 [K06063]
NCOR2 (100550924): nuclear receptor co-repressor 2 [K06065]
HDAC2 (100541443): histone deacetylase 2 [K06067; EC 3.5.1.98]
HDAC1 (100546927): histone deacetylase 1 [K06067; EC 3.5.1.98]
NCSTN (100549548): nicastrin [K06171]
APH1A (100539269): gamma-secretase subunit APH-1 [K06172]
LOC104914811 (104914811): gamma-secretase subunit APH-1 [K06172]
HEY2 (100547926): hairy/enhancer-of-split related with YRPW motif protein 2 [K09091]
HEY1 (100549510): LOW QUALITY PROTEIN: hairy/enhancer-of-split related with YRPW motif protein 1 [K09091]
HEYL (100551237): hairy/enhancer-of-split related with YRPW motif-like protein [K09091]
NOTCH2 (100540801): Notch 2 [K20994]
JAG2 (100541918): jagged-2 [K21635]
ATXN1 (100550025): ataxin-1 [K23616]
ATXN1L (100550200): ataxin-1 [K23616]
SPEN (104914213): Msx2-interacting protein [K25100]
NRARP (104916539): Notch-regulated ankyrin repeat-containing protein [K26480]
